EMBL GEMs Ohtaekwangia koreensis DSM 25262: Riboflavin metabolism
Organism: Ohtaekwangia koreensis DSM 25262
3 reactions and 3 genes.
The model file names no subsystems; reactions are grouped by the subsystem or pathway that their identifiers have in BiGG, VMH, KEGG or MetaCyc, so a group may be only a fragment of its pathway.

- FMN + H2O => Phosphate + Riboflavin in the cytosol. ACP1 FMN (EC 3.1.3.2), encoded by WP_079689690.1.
- GTP + 3 H2O => Formate + 2 H+ + Diphosphate + 2 5 Diamino 6 hydroxy 4 5 phosphoribosylamino pyrimidine in the cytosol. GTP cyclohydrolase II, encoded by WP_079689692.1.
- H+ + H2O + 2 5 Diamino 6 hydroxy 4 5 phosphoribosylamino pyrimidine => 5-Amino-6-(5'-phosphoribosylamino)uracil + Ammonium in the cytosol. Diaminohydroxyphosphoribosylaminopyrimidine deaminase, encoded by WP_079688441.1.

Genes: WP_079689690.1, WP_079688441.1, WP_079689692.1